L-lysine degradation via saccharopine pathway in Neorhizobium galegae bv. orientalis str. HAMBI 540

Class: Amino-acid degradation. Proteins placed by automatic annotation (unreviewed entries).

Sub-pathway: glutaryl-CoA from L-lysine
Step 6 of 6: dihydrolipoyllysine-residue succinyltransferase (EC 2.3.1.61). Genes: RG540_CH36690 (A0A068SVN9)
  N(6)-[(R)-dihydrolipoyl]-L-lysyl-[protein] + succinyl-CoA = N(6)-[(R)-S(8)-succinyldihydrolipoyl]-L-lysyl-[protein] + CoA [RHEA:15213]
